Chlorocyclohexane and chlorobenzene degradation - Enterobacter asburiae L1
KEGG pathway eau00361
Organism: Enterobacter asburiae L1 (Prokaryotes > Bacteria > Enterobacteria > Enterobacter)
The steps and any description are KEGG's general ones. This genome's genes are matched to them by orthology.
Class: Metabolism > Xenobiotics biodegradation and metabolism

Reactions
- 2,5-Dichloro-carboxymethylenebut-2-en-4-olide => 2,5-Dichloro-4-oxohex-2-enedioate. 2,5-Dichloro-carboxymethylenebut-2-en-4-olide + H2O <=> 2,5-Dichloro-4-oxohex-2-enedioate (R06835, EC 3.1.1.45). Catalysed by carboxymethylenebutenolidase: DI57_19485.
- Chloroacetic acid => Glycolate. Chloroacetic acid + H2O <=> Glycolate + Hydrochloric acid (R05287, EC 3.8.1.3). Catalysed by haloacetate dehalogenase: DI57_09210.
- cis-2-Chloro-4-carboxymethylenebut-2-en-1,4-olide => 2-Chloromaleylacetate. cis-2-Chloro-4-carboxymethylenebut-2-en-1,4-olide + H2O <=> 2-Chloromaleylacetate (R05511, EC 3.1.1.45). Catalysed by carboxymethylenebutenolidase: DI57_19485.
- trans-4-Carboxymethylenebut-2-en-4-olide => 2-Maleylacetate. trans-4-Carboxymethylenebut-2-en-4-olide + H2O <=> 2-Maleylacetate (R06838, EC 3.1.1.45). Catalysed by carboxymethylenebutenolidase: DI57_19485.
- cis-4-Carboxymethylenebut-2-en-4-olide => 2-Maleylacetate. cis-4-Carboxymethylenebut-2-en-4-olide + H2O <=> 2-Maleylacetate (R03893, EC 3.1.1.45). Catalysed by carboxymethylenebutenolidase: DI57_19485.
- Protoanemonin => cis-Acetylacrylate. Protoanemonin + H2O <=> cis-Acetylacrylate (R05510, EC 3.1.1.45). Catalysed by carboxymethylenebutenolidase: DI57_19485.
- 2,3,5-Trichlorodienelactone => 2,3,5-Trichloromaleylacetate. 2,3,5-Trichlorodienelactone + H2O <=> 2,3,5-Trichloromaleylacetate (R09136, EC 3.1.1.45). Catalysed by carboxymethylenebutenolidase: DI57_19485.
